MapMan bin: Protein translocation > chloroplast > outer envelope TOC translocation system > receptor GTPase (Toc90/120/132/159)
Species: Lactuca sativa
Database: MapMan bin assignment (PLAZA 5.0)
Identifier: 23.1.2.2
Parent bin: Protein translocation > chloroplast > outer envelope TOC translocation system

Genes assigned to this bin (3):
- Lsat_1_v5_gn_3_45921
- Lsat_1_v5_gn_8_61381
- Lsat_1_v5_gn_9_960
